Organism: Arabidopsis thaliana
Source: MapMan bin assignment (PLAZA 5.0)

Genes assigned to this bin (9):
AT1G13460, AT3G21650, AT3G26020, AT3G54930, AT5G25510, ATB' ALPHA, ATB' BETA, ATB' DELTA, ATB' GAMMA

MapMan bin: Protein modification > phosphorylation > protein serine/threonine phosphatase superfamily > PPP Fe-Zn-dependent phosphatase families > PP2A-class  phosphatase complexes > regulatory component B1
Identifier: 18.4.25.1.2.3
Parent bin: Protein modification > phosphorylation > protein serine/threonine phosphatase superfamily > PPP Fe-Zn-dependent phosphatase families > PP2A-class  phosphatase complexes
